Pathway: Galactose metabolism - Lactobacillus johnsonii DPC 6026
KEGG pathway ljh00052
Organism: Lactobacillus johnsonii DPC 6026 (Prokaryotes > Bacteria > Bacilli > Lactobacillus)
The steps and any description are KEGG's general ones. This genome's genes are matched to them by orthology.
Class: Metabolism > Carbohydrate metabolism

[Galactose degradation, Leloir pathway, galactose => alpha-D-glucose-1P (module M00632, complete in this genome)]
1) D-Galactose <=> alpha-D-Galactose (R10619, EC 5.1.3.3). Catalysed by aldose 1-epimerase: LJP_1291c.
2) alpha-D-Galactose => alpha-D-Galactose 1-phosphate. ATP + alpha-D-Galactose <=> ADP + alpha-D-Galactose 1-phosphate (R01092, EC 2.7.1.6). Catalysed by galactokinase: LJP_1293c.
3) alpha-D-Galactose 1-phosphate + UDP-glucose <=> UDP-alpha-D-galactose + D-Glucose 1-phosphate. UDP-glucose + alpha-D-Galactose 1-phosphate <=> D-Glucose 1-phosphate + UDP-alpha-D-galactose (R00955, EC 2.7.7.12). Catalysed by UDPglucose--hexose-1-phosphate uridylyltransferase: LJP_1292c.
4) UDP-alpha-D-galactose <=> UDP-glucose. UDP-glucose <=> UDP-alpha-D-galactose (R00291, EC 5.1.3.2). Catalysed by UDP-glucose 4-epimerase: LJP_1299, LJP_1518.

[Further reactions]
- UDP-alpha-D-galactose <=> UDP-alpha-D-galactofuranose (R00505, EC 5.4.99.9). Catalysed by UDP-galactopyranose mutase: LJP_1122c.
- D-Tagatose 6-phosphate <=> D-Tagatose 1,6-bisphosphate. D-Tagatose 6-phosphate + ATP <=> D-Tagatose 1,6-bisphosphate + ADP (R03236, EC 2.7.1.11, 2.7.1.144). Catalysed by 6-phosphofructokinase 1: LJP_1085c; tagatose 6-phosphate kinase: LJP_1760.
- D-Tagatose 1,6-bisphosphate <=> Glycerone phosphate + D-Glyceraldehyde 3-phosphate (R01069, EC 4.1.2.40). Catalysed by tagatose 1,6-diphosphate aldolase: LJP_0148.
- D-Tagatose 6-phosphate <=> D-Tagatose 1,6-bisphosphate. CTP + D-Tagatose 6-phosphate <=> CDP + D-Tagatose 1,6-bisphosphate (R03237, EC 2.7.1.11). Catalysed by 6-phosphofructokinase 1: LJP_1085c.
- D-Tagatose 6-phosphate <=> D-Tagatose 1,6-bisphosphate. UTP + D-Tagatose 6-phosphate <=> UDP + D-Tagatose 1,6-bisphosphate (R03238, EC 2.7.1.11). Catalysed by 6-phosphofructokinase 1: LJP_1085c.
- D-Tagatose 6-phosphate <=> D-Tagatose 1,6-bisphosphate. ITP + D-Tagatose 6-phosphate <=> IDP + D-Tagatose 1,6-bisphosphate (R03239, EC 2.7.1.11). Catalysed by 6-phosphofructokinase 1: LJP_1085c.
- Galactitol => Galactitol 1-phosphate. Galactitol + Protein N(pi)-phospho-L-histidine <=> Galactitol 1-phosphate + Protein histidine (R05570, EC 2.7.1.200). Catalysed by galactitol PTS system EIIA component: LJP_1758c; galactitol PTS system EIIB component: LJP_1757c; galactitol PTS system EIIC component: LJP_1738, LJP_1756c.
- Lactose => alpha-D-Glucose + D-Galactose. Lactose + H2O <=> alpha-D-Glucose + D-Galactose (R01678, EC 3.2.1.23). Catalysed by beta-galactosidase: LJP_1297, LJP_1298.
- Galactan => D-Galactose. Galactan + H2O <=> D-Galactose + Galactan (R01105, EC 3.2.1.23). Catalysed by beta-galactosidase: LJP_1297, LJP_1298; beta-galactosidase: LJP_0546, LJP_1294c.
- alpha-D-Galactosyl-(1->3)-1D-myo-inositol <=> D-Galactose + myo-Inositol. alpha-D-Galactosyl-(1->3)-1D-myo-inositol + H2O <=> myo-Inositol + D-Galactose (R01194, EC 3.2.1.22). Catalysed by alpha-galactosidase: LJP_0270.
- Raffinose => Sucrose. Raffinose + H2O <=> D-Galactose + Sucrose (R01103, EC 3.2.1.22). Catalysed by alpha-galactosidase: LJP_0270.
- Sucrose => D-Glucose + D-Fructose. Sucrose + H2O <=> D-Fructose + D-Glucose (R00801, EC 3.2.1.20, 3.2.1.26). Catalysed by alpha-glucosidase: LJP_0216, LJP_1639c; beta-fructofuranosidase: LJP_1695.
- Raffinose => Melibiose. Raffinose + H2O <=> Melibiose + D-Fructose (R02410, EC 3.2.1.26). Catalysed by beta-fructofuranosidase: LJP_1695.
- Melibiose => D-Galactose + D-Glucose. Melibiose + H2O <=> D-Galactose + D-Glucose (R01101, EC 3.2.1.22). Catalysed by alpha-galactosidase: LJP_0270.
- Stachyose => D-Galactose + Raffinose. Stachyose + H2O <=> Raffinose + D-Galactose (R03634, EC 3.2.1.22). Catalysed by alpha-galactosidase: LJP_0270.
- Stachyose => D-Gal alpha 1->6D-Gal alpha 1->6D-Glucose. Stachyose + H2O <=> D-Gal alpha 1->6D-Gal alpha 1->6D-Glucose + D-Fructose (R03635, EC 3.2.1.26). Catalysed by beta-fructofuranosidase: LJP_1695.
- D-Gal alpha 1->6D-Gal alpha 1->6D-Glucose => Melibiose + D-Galactose. D-Gal alpha 1->6D-Gal alpha 1->6D-Glucose + H2O <=> D-Galactose + Melibiose (R05549, EC 3.2.1.22). Catalysed by alpha-galactosidase: LJP_0270.
- D-Glucose 1-phosphate <=> UDP-glucose. UTP + D-Glucose 1-phosphate <=> Diphosphate + UDP-glucose (R00289, EC 2.7.7.9). Catalysed by UTP--glucose-1-phosphate uridylyltransferase: LJP_0628.
- D-Glucose 1-phosphate <=> alpha-D-Glucose 6-phosphate (R00959, EC 5.4.2.2). Catalysed by phosphoglucomutase: LJP_1290c.
- 3-beta-D-Galactosyl-sn-glycerol <=> Glycerol + D-Galactose. 3-beta-D-Galactosyl-sn-glycerol + H2O <=> D-Galactose + Glycerol (R01104, EC 3.2.1.22). Catalysed by alpha-galactosidase: LJP_0270.
- Epimelibiose <=> D-Mannose + D-Galactose. Epimelibiose + H2O <=> D-Mannose + D-Galactose (R01329, EC 3.2.1.22). Catalysed by alpha-galactosidase: LJP_0270.
- Melibiitol <=> D-Sorbitol + D-Galactose. Melibiitol + H2O <=> D-Sorbitol + D-Galactose (R02926, EC 3.2.1.22). Catalysed by alpha-galactosidase: LJP_0270.
- N-Acetyl-D-galactosamine => N-Acetyl-D-galactosamine 6-phosphate. N-Acetyl-D-galactosamine + Protein N(pi)-phospho-L-histidine <=> N-Acetyl-D-galactosamine 6-phosphate + Protein histidine (R08366, EC 2.7.1.-). Catalysed by N-acetylgalactosamine PTS system EIIA component: LJP_1398c.
- D-Galactosamine 6-phosphate => D-Tagatose 6-phosphate. D-Galactosamine 6-phosphate + H2O <=> D-Tagatose 6-phosphate + Ammonia (R08365, EC 3.5.99.-). Catalysed by D-galactosamine 6-phosphate deaminase/isomerase: LJP_0123.
- D-Galactosamine => D-Galactosamine 6-phosphate. D-Galactosamine + Protein N(pi)-phospho-L-histidine <=> D-Galactosamine 6-phosphate + Protein histidine (R08367, EC 2.7.1.-). Catalysed by N-acetylgalactosamine PTS system EIIA component: LJP_1398c.

[Compounds on the reference map, across all species]
UDP-glucose; D-Glucose; UDP-alpha-D-galactose; D-Fructose 6-phosphate; Sucrose; D-Fructose; D-Glucose 1-phosphate; Glycerone phosphate; Glycerol; D-Glyceraldehyde 3-phosphate; D-Galactose; myo-Inositol; D-Mannose; Lactose; alpha-D-Glucose; alpha-D-Galactose 1-phosphate; Raffinose; D-Glyceraldehyde; alpha-D-Glucose 6-phosphate; D-Sorbitol; D-Tagatose; D-Galactonate; alpha-D-Galactose; D-Tagatose 6-phosphate; D-Galactose 6-phosphate; N-Acetyl-D-galactosamine; 2-Dehydro-3-deoxy-D-galactonate; alpha-D-Galactosyl-(1->3)-1D-myo-inositol; 2-Dehydro-3-deoxy-6-phospho-D-galactonate; Stachyose; Galactitol; D-Galactosamine; D-Galactono-1,5-lactone; D-Galactono-1,4-lactone; UDP-alpha-D-galactofuranose; D-Tagatose 1,6-bisphosphate; Lactose 6'-phosphate; Melibiitol; Epimelibiose; 3-beta-D-Galactosyl-sn-glycerol; Melibiose; D-Gal alpha 1->6D-Gal alpha 1->6D-Glucose; Galactan; Galactitol 1-phosphate; N-Acetyl-D-galactosamine 6-phosphate; D-Galactosamine 6-phosphate

[Modules complete in this genome]
- Galactose degradation, Leloir pathway, galactose => alpha-D-glucose-1P (M00632)
- UDP-Gal biosynthesis, Gal => UDP-Gal (M00554)
- UDP-Galf biosynthesis, UDP-Glc => UDP-Galf (M01004)

[Related pathways]
- Glycolysis / Gluconeogenesis; Pentose phosphate pathway; Pentose and glucuronate interconversions; Fructose and mannose metabolism; Amino sugar and nucleotide sugar metabolism
